Tryptophan biosynthesis

Organism: Panicum hallii ("FIL2")
Source: Plant Reactome R-PHA-1119494; GO: L-tryptophan biosynthetic process (GO:0000162)

Inferred computationally, by protein orthology, from the curated rice pathway; names of forms and residue numbers follow that pathway's proteins.

Part of: Amino acid biosynthesis

Steps in order:

(1) Anthranilate synthase
L-Gln + chorismate => L-Glu + PYR + anthranilate
Location: chloroplast
Catalysed by: anthranilate synthase, anthranilate synthase activity (EC 4.1.3.27)
Where:
  L-Gln = L-glutamine zwitterion
  chorismate = chorismic acid
  L-Glu = L-glutamate(1-)
  PYR = pyruvate
  anthranilate = anthranilic acid
  anthranilate synthase = complex of anthranilate synthase alpha subunit, anthranilate synthase beta subunit
  anthranilate synthase alpha subunit = any of GQ55_9G532300, GQ55_9G024800
  anthranilate synthase beta subunit = any of GQ55_7G171300, GQ55_9G108900
Leads to: step 2

(2) Anthranilate phosphoribosyltransferase
PRPP + anthranilate => N-(5'-phosphoribosyl)-anthranilate + PPi
Location: chloroplast
Catalysed by: anthranilate phosphoribosyltransferase, anthranilate phosphoribosyltransferase activity (EC 2.4.2.18)
Where:
  PRPP = 5-O-phosphono-alpha-D-ribofuranosyl diphosphate
  N-(5'-phosphoribosyl)-anthranilate = N-(5-phospho-beta-D-ribosyl)anthranilic acid
  anthranilate phosphoribosyltransferase = any of GQ55_1G025500, GQ55_9G633400
Leads to: step 3

(3) Phosphoribosylanthranilate isomerase
N-(5'-phosphoribosyl)-anthranilate => 1-(o-carboxyphenylamino)-1'-deoxyribulose-5'-phosphate
Location: chloroplast
Catalysed by: GQ55_1G110000, phosphoribosylanthranilate isomerase activity (EC 5.3.1.24)
Where:
  1-(o-carboxyphenylamino)-1'-deoxyribulose-5'-phosphate = 1-(2-carboxyphenylamino)-1-deoxy-D-ribulose 5-phosphate
Leads to: step 4

(4) indole-3-glycerol-phosphate synthase
1-(o-carboxyphenylamino)-1'-deoxyribulose-5'-phosphate => CO2 + H2O + indole-3-glycerol-phosphate
Location: chloroplast
Catalysed by: Homologues of indole-3-glycerol phosphate synthase (Os09g0255400), indole-3-glycerol-phosphate synthase activity (EC 4.1.1.48)
Where:
  indole-3-glycerol-phosphate = 1-C-(indol-3-yl)glycerol 3-phosphate
  Homologues of indole-3-glycerol phosphate synthase (Os09g0255400) = any of GQ55_2G148800, GQ55_2G098600
Leads to: step 5

(5) Indole-3-glycerol-phosphate lyase
indole-3-glycerol-phosphate => D-glyceraldehyde-3-phosphate + indole
Location: chloroplast
Catalysed by: tryptophan synthase, indole-3-glycerol-phosphate lyase activity (EC 4.1.2.8)
Where:
  D-glyceraldehyde-3-phosphate = glyceraldehyde 3-phosphate
  indole = 1H-indole
  tryptophan synthase = complex of tryptophan synthase alpha-subunit (Os03g0797300), tryptophan synthase beta subunit
  tryptophan synthase alpha-subunit (Os03g0797300) = any of GQ55_2G048600, GQ55_9G049900
  tryptophan synthase beta subunit = any of GQ55_6G026400, GQ55_4G077800
Leads to: step 6

(6) Tryptophan synthase
L-Ser + indole => H2O + L-Trp
Location: chloroplast
Catalysed by: tryptophan synthase, tryptophan synthase activity (EC 4.2.1.20)
Where:
  L-Ser = L-serine zwitterion
  L-Trp = L-tryptophan zwitterion

Genes (13): GQ55_1G025500, GQ55_1G110000, GQ55_2G048600, GQ55_2G098600, GQ55_2G148800, GQ55_4G077800, GQ55_6G026400, GQ55_7G171300, GQ55_9G024800, GQ55_9G049900, GQ55_9G108900, GQ55_9G532300, GQ55_9G633400